Glycerol degradation via glycerol kinase pathway in Hydrogenispora ethanolica

Class: Polyol metabolism. Proteins placed by automatic annotation (unreviewed entries).

Sub-pathway: sn-glycerol 3-phosphate from glycerol
Step 1 of 1: glycerol kinase (EC 2.7.1.30). Genes: glpK (EDC14_103525, A0A4R1R5Q9), glpK (EDC14_100637, A0A4R1S094)
  glycerol + ATP = sn-glycerol 3-phosphate + ADP + H(+) [RHEA:21644]
